EMBL GEMs Staphylococcus simiae CCM 7213: Pyrimidine metabolism
Organism: Staphylococcus simiae CCM 7213
3 reactions and 3 genes.
The model file names no subsystems; reactions are grouped by the subsystem or pathway that their identifiers have in BiGG, VMH, KEGG or MetaCyc, so a group may be only a fragment of its pathway.

1. DCMP deaminase (DCMPDA), EC 3.5.4.12
   DCMP + H+ + H2O ⇌ DUMP + Ammonium  (cytosol)
   Genes: WP_002462164.1

2. Pyrimidine-nucleoside phosphorylase (cytosine) (PYNP1), EC 2.4.2.2
   Cytosine + Alpha-D-Ribose 1-phosphate → Cytidine + Phosphate  (cytosol)
   Genes: WP_002465351.1

3. Uridine kinase (ITP:Uridine) (URIK3), EC 2.7.1.48
   ITP + Uridine → H+ + IDP + UMP  (cytosol)
   Genes: WP_002465289.1

Genes: WP_002462164.1, WP_002465351.1, WP_002465289.1